RNA degradation - Oecophyllibacter saccharovorans
KEGG pathway neh03018
Organism: Oecophyllibacter saccharovorans (Prokaryotes > Bacteria > Alphaproteobacteria > Oecophyllibacter)
The steps and any description are KEGG's general ones. This genome's genes are matched to them by orthology.
Only part of this genome's gene assignments is listed here.
Class: Genetic Information Processing > Folding, sorting and degradation

[Genes]
- E3E11_07565: RNA degradosome polyphosphate kinase [K00937; EC 2.7.4.1]
- pnp (E3E11_05945): polyribonucleotide nucleotidyltransferase [K00962; EC 2.7.7.8]
- E3E11_01625: CCA tRNA nucleotidyltransferase [K00970; EC 2.7.7.19]
- E3E11_07840: phosphopyruvate hydratase [K01689; EC 4.2.1.11]
- rho (E3E11_04045): transcription termination factor Rho [K03628]
- recQ (E3E11_08325): DNA helicase RecQ [K03654; EC 5.6.2.4]
- hfq (E3E11_05370): host factor-I protein [K03666]
- dnaK (E3E11_02585): molecular chaperone DnaK [K04043]
- groL (E3E11_07475): chaperonin GroEL [K04077; EC 5.6.1.7]
- E3E11_05100: DEAD\/DEAH box helicase [K05592; EC 5.6.2.7]
- E3E11_06795: Rne\/Rng family ribonuclease [K08300; EC 3.1.26.12]
- E3E11_01215: DEAD\/DEAH box helicase [K11927; EC 5.6.2.7]
- E3E11_08015: DEAD\/DEAH box helicase [K11927; EC 5.6.2.7]
- E3E11_00655: ribonuclease J [K12574; EC 3.1.-.-]
